# PD-L1 expression and PD-1 checkpoint pathway in cancer - Pipistrellus kuhlii (Kuhl's pipistrelle)
KEGG pathway pkl05235
Organism: Pipistrellus kuhlii (Kuhl's pipistrelle) (Eukaryotes > Animals > Mammals > Chiroptera)
Projected from a reference pathway through KEGG orthologs, so not all of it need apply to this organism.
Class: Human Diseases > Cancer: overview

Interactions and regulation (reference wiring, genes placed by orthology)
HIF1A induces expression of CD274.
EGF activates EGFR.
EGFR activates HRAS/KRAS/NRAS and PIK3CB group (PIK3CB, PIK3CA, PIK3CD, PIK3R1, PIK3R2, 118722550 [PIK3R1_2_3]).
PIK3CB group activates Phosphatidylinositol-3,4,5-trisphosphate.
Phosphatidylinositol-3,4,5-trisphosphate activates AKT2/AKT1/AKT3.
AKT2/AKT1/AKT3 activates CHUK/IKBKB/IKBKG by phosphorylation.
AKT2/AKT1/AKT3 indirectly activates MTOR.
MTOR activates RPS6KB2/RPS6KB1 by phosphorylation.
CHUK/IKBKB/IKBKG phosphorylates NFKBIB/NFKBIA/NFKBIE.
NFKBIB/NFKBIA/NFKBIE dissociates from NFKB1/RELA.
NFKB1/RELA induces expression of CD274.
HRAS/KRAS/NRAS activates RAF1/118731837 [RAF1].
RAF1/118731837 [RAF1] activates MAP2K1/MAP2K2 by phosphorylation.
MAP2K1/MAP2K2 activates MAPK3/MAPK1 by phosphorylation.
MAPK3/MAPK1 activates FOS/JUN.
FOS/JUN induces expression of CD274.
EML4/ALK activates HRAS/KRAS/NRAS and PIK3CB group.
PTEN has lost its interaction with Phosphatidylinositol-3,4,5-trisphosphate.
IFNG activates IFNGR1/IFNGR2.
IFNGR1/IFNGR2 activates HRAS/KRAS/NRAS, PIK3CB group and JAK1/JAK2.
JAK1/JAK2 activates STAT1/STAT3 by phosphorylation.
STAT1/STAT3 induces expression of CD274.
TLR2/TLR4/118715606 [TLR9] activates the complex of MYD88 + TIRAP and the complex of TICAM1 + 118702792 [TIRP].
The complex of MYD88 + TIRAP indirectly activates TRAF6.
TRAF6 indirectly activates MAP2K1/MAP2K2.
MAPK3/MAPK1 activates NFATC1/NFATC2/NFATC3.
NFATC1/NFATC2/NFATC3 induces expression of CD274.
The complex of TICAM1 + 118702792 [TIRP] indirectly activates CHUK/IKBKB/IKBKG.
NFKB1/RELA dissociates from NFKBIB/NFKBIA/NFKBIE.
CD274 activates PDCD1.
PDCD1 binds PTPN6/PTPN11.
PTPN6/PTPN11 indirectly induces expression of BATF2/BATF/BATF3.
PTPN6/PTPN11 indirectly inhibits CSNK2A1/CSNK2A2/CSNK2B.
PTPN6/PTPN11 inhibits PRKCQ.
PTPN6/PTPN11 inhibits PIK3CB group, 118727895 [ZAP70] and MAPK3/MAPK1 by dephosphorylation.
CSNK2A1/CSNK2A2/CSNK2B inhibits PTEN.
PTEN inhibits Phosphatidylinositol-3,4,5-trisphosphate by dephosphorylation.
118727895 [ZAP70] activates LAT by phosphorylation.
LAT binds PLCG1.
PLCG1 activates D-myo-Inositol 1,4,5-trisphosphate and Diacylglycerol.
Diacylglycerol activates RASGRP1.
RASGRP1 activates HRAS/KRAS/NRAS.
MAPK3/MAPK1 activates FOS/JUN by phosphorylation.
AKT2/AKT1/AKT3 activates JUN.
JUN activates FOS/JUN.
PRKCQ activates NFKB1/RELA.
CD4 binds LCK.
LCK activates 118727895 [ZAP70] by phosphorylation.
CD247 indirectly activates PIK3CB group.
CD247 activates MAP3K3.
MAP3K3 activates MAP2K3 and MAP2K6 by phosphorylation.
MAP2K6 activates MAPK13 group (MAPK13, MAPK14, MAPK12, MAPK11) by phosphorylation.
MAP2K3 activates MAPK13 group by phosphorylation.
Calcium cation activates PPP3CA group (PPP3CA, PPP3CB, PPP3CC, PPP3R2, PPP3R1) and RASGRP1.
PPP3CA group activates NFATC2/NFATC1/NFATC3 by dephosphorylation.
CD28 activates PIK3CB group and PRKCQ.

Genes
PIK3CB (118715291): phosphatidylinositol 4,5-bisphosphate 3-kinase catalytic subunit beta isoform isoform X1 [K00922; EC 2.7.1.153]
PIK3CA (118722506): phosphatidylinositol 4,5-bisphosphate 3-kinase catalytic subunit alpha isoform isoform X1 [K00922; EC 2.7.1.153]
PIK3CD (118731984): phosphatidylinositol 4,5-bisphosphate 3-kinase catalytic subunit delta isoform isoform X1 [K00922; EC 2.7.1.153]
PTEN (118719258): phosphatidylinositol 3,4,5-trisphosphate 3-phosphatase and dual-specificity protein phosphatase PTEN isoform X1 [K01110; EC 3.1.3.16, 3.1.3.48, 3.1.3.67]
PLCG1 (118708113): 1-phosphatidylinositol 4,5-bisphosphate phosphodiesterase gamma-1 isoform X1 [K01116; EC 3.1.4.11]
NFKB1 (118703354): nuclear factor NF-kappa-B p105 subunit isoform X1 [K02580]
NFKBIB (118702448): NF-kappa-B inhibitor beta [K02581]
PIK3R1 (118703803): phosphatidylinositol 3-kinase regulatory subunit alpha isoform X1 [K02649]
118722550: phosphatidylinositol 3-kinase regulatory subunit gamma [K02649]
PIK3R2 (118725879): phosphatidylinositol 3-kinase regulatory subunit beta isoform X1 [K02649]
HRAS (118717957): GTPase HRas [K02833]
CSNK2A1 (118708003): LOW QUALITY PROTEIN: casein kinase II subunit alpha [K03097; EC 2.7.11.1]
CSNK2A2 (118720503): casein kinase II subunit alpha' isoform X1 [K03097; EC 2.7.11.1]
CSNK2B (118705336): casein kinase II subunit beta [K03115]
TRAF6 (118712509): TNF receptor-associated factor 6 [K03175; EC 2.3.2.27]
PPP3CA (118703492): serine/threonine-protein phosphatase 2B catalytic subunit alpha isoform isoform X1 [K04348; EC 3.1.3.16]
PPP3CB (118718862): serine/threonine-protein phosphatase 2B catalytic subunit beta isoform isoform X1 [K04348; EC 3.1.3.16]
PPP3CC (118726178): serine/threonine-protein phosphatase 2B catalytic subunit gamma isoform isoform X1 [K04348; EC 3.1.3.16]
RASGRP1 (118723795): RAS guanyl-releasing protein 1 [K04350]
EGF (118702736): pro-epidermal growth factor [K04357]
EGFR (118727800): epidermal growth factor receptor [K04361; EC 2.7.10.1]
RAF1 (118715231): RAF proto-oncogene serine/threonine-protein kinase isoform X1 [K04366; EC 2.7.11.1]
118731837: LOW QUALITY PROTEIN: RAF proto-oncogene serine/threonine-protein kinase-like [K04366; EC 2.7.11.1]
MAP2K1 (118719104): dual specificity mitogen-activated protein kinase kinase 1 isoform X1 [K04368; EC 2.7.12.2]
MAP2K2 (118731359): dual specificity mitogen-activated protein kinase kinase 2 isoform X1 [K04369; EC 2.7.12.2]
MAPK3 (118704886): mitogen-activated protein kinase 3 [K04371; EC 2.7.11.24]
MAPK1 (118725266): mitogen-activated protein kinase 1 isoform X1 [K04371; EC 2.7.11.24]
FOS (118715156): proto-oncogene c-Fos [K04379]
MAP3K3 (118726628): mitogen-activated protein kinase kinase kinase 3 isoform X1 [K04421; EC 2.7.11.25]
MAP2K3 (118721075): dual specificity mitogen-activated protein kinase kinase 3 [K04432; EC 2.7.12.2]
MAP2K6 (118702109): dual specificity mitogen-activated protein kinase kinase 6 isoform X1 [K04433; EC 2.7.12.2]
MAPK13 (118705126): mitogen-activated protein kinase 13 [K04441; EC 2.7.11.24]
MAPK14 (118705127): mitogen-activated protein kinase 14 isoform X1 [K04441; EC 2.7.11.24]
MAPK12 (118714740): mitogen-activated protein kinase 12 [K04441; EC 2.7.11.24]
MAPK11 (118714741): mitogen-activated protein kinase 11 isoform X1 [K04441; EC 2.7.11.24]
NFATC1 (118707578): nuclear factor of activated T-cells, cytoplasmic 1 isoform X1 [K04446]
JAK2 (118716550): tyrosine-protein kinase JAK2 isoform X1 [K04447; EC 2.7.10.2]
JUN (118722794): transcription factor AP-1 [K04448]
AKT2 (118702383): RAC-beta serine/threonine-protein kinase [K04456; EC 2.7.11.1]
AKT1 (118714856): RAC-alpha serine/threonine-protein kinase isoform X1 [K04456; EC 2.7.11.1]
AKT3 (118727672): RAC-gamma serine/threonine-protein kinase isoform X1 [K04456; EC 2.7.11.1]
CHUK (118719404): inhibitor of nuclear factor kappa-B kinase subunit alpha isoform X1 [K04467; EC 2.7.11.10]
IFNG (118729249): interferon gamma [K04687]
RPS6KB2 (118706947): ribosomal protein S6 kinase beta-2 isoform X1 [K04688; EC 2.7.11.1]
RPS6KB1 (118726541): ribosomal protein S6 kinase beta-1 isoform X1 [K04688; EC 2.7.11.1]
STAT3 (118726602): signal transducer and activator of transcription 3 isoform X1 [K04692]
MYD88 (118715489): myeloid differentiation primary response protein MyD88 isoform X1 [K04729]
NFKBIA (118726764): NF-kappa-B inhibitor alpha [K04734]
RELA (118706879): transcription factor p65 isoform X1 [K04735]
ALK (118717153): ALK tyrosine kinase receptor [K05119; EC 2.7.10.1]
IFNGR1 (118705949): interferon gamma receptor 1 isoform X1 [K05132]
IFNGR2 (118716064): interferon gamma receptor 2 [K05133]
TIRAP (118725638): toll-interleukin 1 receptor (TIR) domain-containing adaptor protein [K05403]
118702792: TRIF-related adaptor molecule [K05409]
PTPN6 (118729355): tyrosine-protein phosphatase non-receptor type 6 isoform X1 [K05697; EC 3.1.3.48]
TICAM1 (118731340): TIR domain-containing adapter molecule 1 [K05842]
LCK (118723752): tyrosine-protein kinase Lck isoform X1 [K05856; EC 2.7.10.2]
NFKBIE (118706189): NF-kappa-B inhibitor epsilon [K05872]
PPP3R2 (118716246): calcineurin subunit B type 2 [K06268]
PPP3R1 (118717456): calcineurin subunit B type 1 isoform X1 [K06268]
CD3D (118710562): T-cell surface glycoprotein CD3 delta chain [K06450]
CD3E (118710580): T-cell surface glycoprotein CD3 epsilon chain isoform X1 [K06451]
CD3G (118710561): T-cell surface glycoprotein CD3 gamma chain [K06452]
CD247 (118721444): T-cell surface glycoprotein CD3 zeta chain [K06453]
CD4 (118729334): T-cell surface glycoprotein CD4 [K06454]
CD28 (118709778): CD28 antigen [K06470]
PDCD1 (118709090): programmed cell death protein 1 [K06744]
CD274 (118716552): programmed cell death 1 ligand 1 [K06745]
MTOR (118732041): serine/threonine-protein kinase mTOR isoform X1 [K07203; EC 2.7.11.1]
IKBKB (118728482): inhibitor of nuclear factor kappa-B kinase subunit beta isoform X1 [K07209; EC 2.7.11.10]
IKBKG (118706407): NF-kappa-B essential modulator isoform X1 [K07210]
PTPN11 (118725234): tyrosine-protein phosphatase non-receptor type 11 isoform X1 [K07293; EC 3.1.3.48]
118727895: tyrosine-protein kinase ZAP-70 isoform X1 [K07360; EC 2.7.10.2]
LAT (118704918): linker for activation of T cells family member 1 [K07362]
KRAS (118730853): GTPase KRas isoform X1 [K07827]
NRAS (118727253): GTPase NRas [K07828]
HIF1A (118717072): hypoxia-inducible factor 1-alpha [K08268]
BATF2 (118714949): basic leucine zipper transcriptional factor ATF-like 2 [K09034]
BATF (118715143): basic leucine zipper transcriptional factor ATF-like [K09034]
BATF3 (118721730): basic leucine zipper transcriptional factor ATF-like 3 [K09034]
TLR2 (118711134): toll-like receptor 2 [K10159]
TLR4 (118716098): toll-like receptor 4 [K10160]
118715606: toll-like receptor 9 [K10161]
JAK1 (118724308): tyrosine-protein kinase JAK1 isoform X1 [K11217; EC 2.7.10.2]
STAT1 (118709492): signal transducer and activator of transcription 1-alpha/beta isoform X1 [K11220]
EML4 (118717282): echinoderm microtubule-associated protein-like 4 isoform X1 [K15420]
NFATC2 (118707953): nuclear factor of activated T-cells, cytoplasmic 2 isoform X1 [K17332]
NFATC3 (118720942): nuclear factor of activated T-cells, cytoplasmic 3 isoform X1 [K17333]
PRKCQ (118732153): protein kinase C theta type isoform X1 [K18052; EC 2.7.11.13]
